Nitrogen metabolism in Bombus vosnesenskii

Class: Energy metabolism. Proteins placed by automatic annotation (unreviewed entries).

Member: glutamate synthase (NADH) (EC 1.4.1.14). Genes: LOC117235398 (A0A6J3KJD9)
  2 L-glutamate + NAD(+) = L-glutamine + 2-oxoglutarate + NADH + H(+) [RHEA:13753]
